Pathway: Nicotinate and nicotinamide metabolism - Lichenihabitans sp. PAMC28606
KEGG pathway liz00760
Organism: Lichenihabitans sp. PAMC28606 (Prokaryotes > Bacteria > Alphaproteobacteria > Lichenihabitans)
Projected from a reference pathway through KEGG orthologs, so not all of it need apply to this organism.
Class: Metabolism > Metabolism of cofactors and vitamins

[NAD biosynthesis, aspartate => quinolinate => NAD (module M00115, partly present)]
(1) L-Aspartate => Iminoaspartate. L-Aspartate + NAD+ <=> Iminoaspartate + NADH + H+ (R07410, EC 1.4.1.21). Catalysed by aspartate dehydrogenase: LGH83_08570. Alternatively: L-Aspartate + NADP+ <=> Iminoaspartate + NADPH + H+ (R07407, EC 1.4.1.21). Catalysed by aspartate dehydrogenase: LGH83_08570.
(2) Iminoaspartate => Quinolinate. Reaction R04292. No gene is listed for this step.
(3) Quinolinate => Nicotinate D-ribonucleotide. Reaction R03348. No gene is listed for this step.
(4) Nicotinate D-ribonucleotide <=> Deamino-NAD+. ATP + Nicotinate D-ribonucleotide <=> Diphosphate + Deamino-NAD+ (R03005, EC 2.7.7.18). Catalysed by nicotinate-nucleotide adenylyltransferase: LGH83_15785.
(5) Deamino-NAD+ => NAD+. ATP + Deamino-NAD+ + L-Glutamine + H2O <=> AMP + Diphosphate + NAD+ + L-Glutamate (R00257, EC 6.3.5.1). Catalysed by NAD+ synthase (glutamine-hydrolysing): LGH83_09960.

[Further reactions]
* Nicotinate => 6-Hydroxynicotinate. Nicotinate + H2O + 2 Ferricytochrome <=> 6-Hydroxynicotinate + 2 Ferrocytochrome + 2 H+ (R09473, EC 1.17.2.1). Catalysed by nicotinate dehydrogenase subunit A: LGH83_07400; nicotinate dehydrogenase subunit B: LGH83_07405.
* Maleic acid <=> Fumarate (R01087, EC 5.2.1.1). Catalysed by maleate isomerase: LGH83_07355.
* Succinate semialdehyde => Succinate. Succinate semialdehyde + NAD+ + H2O <=> Succinate + NADH + H+ (R00713, EC 1.2.1.16). Catalysed by succinate-semialdehyde dehydrogenase / glutarate-semialdehyde dehydrogenase: LGH83_15415.
* Succinate semialdehyde => Succinate. Succinate semialdehyde + NADP+ + H2O <=> Succinate + NADPH + H+ (R00714, EC 1.2.1.16, 1.2.1.79). Catalysed by succinate-semialdehyde dehydrogenase / glutarate-semialdehyde dehydrogenase: LGH83_15415.
* 6-Hydroxynicotinate => 6-Oxo-1,4,5,6-tetrahydronicotinate. 6-Hydroxynicotinate + Reduced ferredoxin <=> 6-Oxo-1,4,5,6-tetrahydronicotinate + Oxidized ferredoxin (R03164, EC 1.3.7.1). Catalysed by 6-hydroxynicotinate reductase: LGH83_07395.
* 6-Oxo-1,4,5,6-tetrahydronicotinate => 2-Formylglutarate. 6-Oxo-1,4,5,6-tetrahydronicotinate + 2 H2O <=> 2-Formylglutarate + Ammonia (R07984, EC 3.5.2.18). Catalysed by enamidase: LGH83_07260.
* Nicotinate D-ribonucleotide <=> Nicotinate. Nicotinate D-ribonucleotide + Diphosphate + ADP + Orthophosphate <=> Nicotinate + 5-Phospho-alpha-D-ribose 1-diphosphate + ATP + H2O + H+ (R01724, EC 6.3.4.21). Catalysed by nicotinate phosphoribosyltransferase: LGH83_13795.
* Nicotinate D-ribonucleotide => Nicotinate D-ribonucleoside. Nicotinate D-ribonucleotide + H2O <=> Nicotinate D-ribonucleoside + Orthophosphate (R03346, EC 3.1.3.5). Catalysed by 5'/3'-nucleotidase: surE (LGH83_03925).
* Nicotinate D-ribonucleoside <=> Nicotinate. Nicotinate D-ribonucleoside + Orthophosphate <=> Nicotinate + alpha-D-Ribose 1-phosphate + H+ (R02295, EC 2.4.2.1). Catalysed by purine-nucleoside phosphorylase: LGH83_07880.
* Deamino-NAD+ => Nicotinate D-ribonucleotide. Deamino-NAD+ + H2O <=> AMP + Nicotinate D-ribonucleotide (R03004, EC 3.6.1.22, 3.6.1.9). Catalysed by NAD+ diphosphatase: nudC (LGH83_07780); nucleoside triphosphate diphosphatase: mazG (LGH83_02355).
* Nicotinamide => Nicotinate. Nicotinamide + H2O <=> Nicotinate + Ammonia (R01268, EC 3.5.1.19). Catalysed by nicotinamidase/pyrazinamidase: pncA (LGH83_07410).
* NAD+ => Nicotinamide D-ribonucleotide. NAD+ + H2O <=> AMP + Nicotinamide D-ribonucleotide (R00103, EC 3.6.1.22, 3.6.1.9). Catalysed by NAD+ diphosphatase: nudC; nucleoside triphosphate diphosphatase: mazG.
* Nicotinamide D-ribonucleotide <=> NAD+. ATP + Nicotinamide D-ribonucleotide <=> Diphosphate + NAD+ (R00137, EC 2.7.7.18). Catalysed by nicotinate-nucleotide adenylyltransferase: LGH83_15785.
* NAD+ => NADP+. ATP + NAD+ <=> ADP + NADP+ (R00104, EC 2.7.1.23). Catalysed by NAD+ kinase: LGH83_00995.
* NAD+ <=> NADP+. NADPH + NAD+ <=> NADP+ + NADH (R00112, EC 1.6.1.1). Catalysed by NAD(P) transhydrogenase: sthA (LGH83_17520).
* NAD+ => Nicotinamide. NAD+ + Histone N6-acetyl-L-lysine + H2O <=> Nicotinamide + Histone-L-lysine + O-Acetyl-ADP-ribose + H+ (R10633, EC 2.3.1.286). Catalysed by NAD-dependent protein deacetylase/lipoamidase: LGH83_02190.
* NAD+ => Nicotinamide. NAD+ + Protein N6-acetyl-L-lysine + H2O <=> Nicotinamide + Protein lysine + O-Acetyl-ADP-ribose + H+ (R10634, EC 2.3.1.286). Catalysed by NAD-dependent protein deacetylase/lipoamidase: LGH83_02190.
* NAD+ <=> NADP+. NADPH + NAD+ + H+ <=> NADP+ + NADH + H+ (R13176, EC 7.1.1.1). Catalysed by proton-translocating NAD(P)+ transhydrogenase subunit alpha: LGH83_10125, LGH83_10130; proton-translocating NAD(P)+ transhydrogenase subunit beta: LGH83_10135.
* Nicotinamide D-ribonucleotide => Nicotinate D-ribonucleotide. Nicotinamide D-ribonucleotide + H2O <=> Nicotinate D-ribonucleotide + Ammonia (R02322, EC 3.5.1.42). Catalysed by nicotinamide-nucleotide amidase: LGH83_02400.
* Nicotinamide D-ribonucleotide => Nicotinamide-beta-riboside. Nicotinamide D-ribonucleotide + H2O <=> Nicotinamide-beta-riboside + Orthophosphate (R02323, EC 3.1.3.5). Catalysed by 5'/3'-nucleotidase: surE.
* Nicotinamide-beta-riboside <=> Nicotinamide. Nicotinamide-beta-riboside + Orthophosphate <=> Nicotinamide + alpha-D-Ribose 1-phosphate (R02294, EC 2.4.2.1). Catalysed by purine-nucleoside phosphorylase: LGH83_07880.
